Selenocysteinyl-tRNA(Sec) biosynthesis in Aeromonas sobria

Class: Aminoacyl-tRNA biosynthesis. Proteins placed by automatic annotation (unreviewed entries).

Sub-pathway: L-seryl-tRNA(Sec) from L-serine and tRNA(Sec)
Step 1 of 1: serine--tRNA ligase (EC 6.1.1.11). Genes: serS (CJP16_10120, A0A2N3IZ72)
  tRNA(Sec) + L-serine + ATP = L-seryl-tRNA(Sec) + AMP + diphosphate + H(+) [RHEA:42580]
  tRNA(Ser) + L-serine + ATP = L-seryl-tRNA(Ser) + AMP + diphosphate + H(+) [RHEA:12292]

Sub-pathway: selenocysteinyl-tRNA(Sec) from L-seryl-tRNA(Sec) (bacterial route)
Step 1 of 1: L-seryl-tRNA(Sec) selenium transferase (EC 2.9.1.1). Genes: selA (CJP16_12140, A0A2N3IXI4)
  L-seryl-tRNA(Sec) + selenophosphate + H(+) = L-selenocysteinyl-tRNA(Sec) + phosphate [RHEA:22728]
